Organism: Halopenitus malekzadehii. Proteins placed by automatic annotation (unreviewed entries).

Sub-pathway: 2-amino-4-hydroxy-6-hydroxymethyl-7,8-dihydropteridine diphosphate from 7,8-dihydroneopterin triphosphate
Step 3 of 4: dihydroneopterin aldolase (EC 4.1.2.25). Genes: mptD (SAMN05192561_11046, A0A1H6JF38)
  7,8-dihydroneopterin = 6-hydroxymethyl-7,8-dihydropterin + glycolaldehyde [RHEA:10540]
Step 4 of 4: 2-amino-4-hydroxy-6-hydroxymethyldihydropteridine diphosphokinase (EC 2.7.6.3). Genes: mptE (SAMN05192561_11516, A0A1H6JU54)
  6-hydroxymethyl-7,8-dihydropterin + ATP = (7,8-dihydropterin-6-yl)methyl diphosphate + AMP + H(+) [RHEA:11412]

Pathway: tetrahydrofolate biosynthesis (cofactor biosynthesis) in Halopenitus malekzadehii.
